MapMan bin: Redox homeostasis > glutathione-based redox regulation > glutathione biosynthesis > glutathione synthetase (GS)
Species: Gossypium hirsutum
Database: MapMan bin assignment (PLAZA 5.0)
Identifier: 10.3.1.2
Parent bin: Redox homeostasis > glutathione-based redox regulation > glutathione biosynthesis

Genes assigned to this bin (2):
- Gohir.D11G232600
- Gohir.A11G224810
